Organism: Gallus gallus

Inferred computationally, by protein orthology, from the curated human pathway; names of forms and residue numbers follow that pathway's proteins.

Steps:

(1) ARSC hydrolyzes steroid sulfates
Equation: steroid sulfate + H2O → steroid + SO4(2-)
Compartment: endoplasmic reticulum lumen
Catalyst: active STS dimer [endoplasmic reticulum membrane], steryl-sulfatase activity (EC 3.1.6.2)
Where:
  steroid sulfate = steroid sulfate oxoanion
  SO4(2-) = sulfate
  active STS dimer = complex of 2 OxA-STS, Ca2+
  OxA-STS: with L-3-oxoalanine (Ser) at 75
Evidence (PubMed): 1606923, 2668275, 6417417, 9252398, 1539590, 2953589

Genes (sub-pathways included) (34): AKR1B1, AKR1B10, AKR1E2, CYP11A1, CYP17A1, CYP19A1, CYP21A1, FDX1, FDXR, HSD11B1A, HSD11B2, HSD17B1, HSD17B11, HSD17B12, HSD17B2, HSD17B3, LOC107050964, LOC418170, POMC, SERPINA1, SPIA3, SPIA4, SPIA5, SPIA9, SRD5A1, SRD5A2, SRD5A3, STAR, STARD3, STARD3NL, STARD4, STS, TSPO, TSPOAP1

Pathway: Metabolism of steroid hormones
Reactome R-GGA-196071; GO: steroid metabolic process (GO:0008202)

Part of: Metabolism of steroids
Child pathways:
- Androgen biosynthesis
- Mineralocorticoid biosynthesis
- Pregnenolone biosynthesis
- Glucocorticoid biosynthesis
- Estrogen biosynthesis

Evidence (PubMed): 15583024